Polypeptide chain elongation in Tardiphaga robiniae

Class: Protein biosynthesis. Proteins placed by automatic annotation (unreviewed entries).

Other members. Genes: efp (A4A58_13765, A0A161QZ63)
